A KEGG organism pathway
Organism: Oryza sativa japonica (Japanese rice) (Eukaryotes > Plants > Monocots > Grass family)
Derived from the reference map by orthology, which does not show that the pathway is active here.

Reaction sequence 1
1) Palmitoyl-CoA => 3-Dehydrosphinganine. Palmitoyl-CoA + L-Serine <=> 3-Dehydrosphinganine + CoA + CO2 (R01281, EC 2.3.1.50). Catalysed by serine palmitoyltransferase: OsJ_04633 (4326964), OsJ_04634 (4326965), OsJ_04635 (4326966), OsJ_08792 (4331075), OsJ_10166 (4332274), OsJ_30932 (4348231), OsJ_34042 (4350591).
2) 3-Dehydrosphinganine => Sphinganine. Sphinganine + NADP+ <=> 3-Dehydrosphinganine + NADPH + H+ (R02978, EC 1.1.1.102). Catalysed by 3-dehydrosphinganine reductase: 4330439.
3) Sphinganine => Dihydroceramide. Acyl-CoA + Sphinganine <=> CoA + Dihydroceramide (R06517, EC 2.3.1.291, 2.3.1.297). Catalysed by very-long-chain ceramide synthase: 4329785, 4330600, 9268169; ceramide synthase: OJ1012B02.1 (4332339).
4) Dihydroceramide => N-Acylsphingosine. Dihydroceramide + 2 Ferrocytochrome b5 + Oxygen + 2 H+ <=> N-Acylsphingosine + 2 Ferricytochrome b5 + 2 H2O (R06519, EC 1.14.19.17). Catalysed by sphingolipid 4-desaturase/C4-monooxygenase: OsJ_07673 (4330104).
5) N-Acylsphingosine => Sphingosine. N-Acylsphingosine + H2O <=> Fatty acid + Sphingosine (R01494, EC 3.5.1.23). Catalysed by neutral ceramidase: N-CDase (4326680).

Reaction sequence 2
1) Sphingosine => Sphingosine 1-phosphate. Sphingosine + ATP <=> Sphingosine 1-phosphate + ADP (R01926, EC 2.7.1.91). Catalysed by sphingosine kinase: 4327845, 4343607.
2) Sphingosine 1-phosphate => Ethanolamine phosphate. Sphingosine 1-phosphate <=> Ethanolamine phosphate + Hexadecenal (R06516, EC 4.1.2.27). Catalysed by sphinganine-1-phosphate aldolase: OsJ_00009 (4326459).

Further reactions
  Dihydroceramide => Sphinganine. Dihydroceramide + H2O <=> Fatty acid + Sphinganine (R06518, EC 3.5.1.23). Catalysed by dihydroceramidase: 4333811; neutral ceramidase: N-CDase.
  Sphinganine => Sphinganine 1-phosphate. ATP + Sphinganine <=> ADP + Sphinganine 1-phosphate (R02976, EC 2.7.1.91). Catalysed by sphingosine kinase: 4327845, 4343607.
  Sphinganine 1-phosphate => Ethanolamine phosphate. Sphinganine 1-phosphate <=> Ethanolamine phosphate + Hexadecanal (R02464, EC 4.1.2.27). Catalysed by sphinganine-1-phosphate aldolase: OsJ_00009.
  Sphinganine => Phytosphingosine. Sphinganine + 2 Ferrocytochrome b5 + Oxygen + 2 H+ <=> Phytosphingosine + 2 Ferricytochrome b5 + H2O (R06525, EC 1.14.18.5). Catalysed by sphinganine C4-monooxygenase: 107276244, 4330718, 4340921, 4343979, 9268279.
  Phytoceramide => Phytosphingosine. Phytoceramide + H2O <=> Fatty acid + Phytosphingosine (R06528, EC 3.5.1.23). Catalysed by neutral ceramidase: N-CDase.
  Dihydroceramide => Phytoceramide. Dihydroceramide + 2 Ferrocytochrome b5 + Oxygen + 2 H+ <=> Phytoceramide + 2 Ferricytochrome b5 + H2O (R06526, EC 1.14.18.5). Catalysed by sphinganine C4-monooxygenase: 107276244, 4330718, 4340921, 4343979, 9268279.
  N-Acylsphingosine => Ceramide 1-phosphate. ATP + N-Acylsphingosine <=> ADP + Ceramide 1-phosphate (R01495, EC 2.7.1.138). Catalysed by ceramide kinase: CERK (4330198).
  Digalactosylceramide => Galactosylceramide. Digalactosylceramide + H2O <=> Galactosylceramide + D-Galactose (R04019, EC 3.2.1.22). Catalysed by alpha-galactosidase: 4344290, 4348984, 4348988, 9269328.
  Sphingosine => N-Acylsphingosine. Acyl-CoA + Sphingosine <=> CoA + N-Acylsphingosine (R01496, EC 2.3.1.291, 2.3.1.297). Catalysed by very-long-chain ceramide synthase: 4329785, 4330600, 9268169; ceramide synthase: OJ1012B02.1.
  Glucosylceramide => N-Acylsphingosine. Glucosylceramide + H2O <=> D-Glucose + N-Acylsphingosine (R01498, EC 3.2.1.45). Catalysed by non-lysosomal glucosylceramidase: 4344485, 4348876, 4350171, 9268048.
  Lactosylceramide => Glucosylceramide. Lactosylceramide + H2O <=> Glucosylceramide + D-Galactose (R03355, EC 3.2.1.23). Catalysed by beta-galactosidase: 4325748; beta-galactosidase: OsJ_19375 (4339457).
  Gangliotriaosylceramide-II3 sulfate => Lactosylceramide sulfate. Gangliotriaosylceramide-II3 sulfate + H2O <=> Lactosylceramide sulfate + N-Acetyl-D-galactosamine (R12963, EC 3.2.1.52). Catalysed by hexosaminidase: 4324914, 4332084, 4337620, 4338802, 4343697.
  Globoside => alpha-D-Galactosyl-(1->4)-beta-D-galactosyl-(1->4)-beta-D-glucosyl-(1<->1)-ceramide. alpha-D-Galactosyl-(1->4)-beta-D-galactosyl-(1->4)-beta-D-glucosyl-(1<->1)-ceramide + N-Acetyl-D-galactosamine <=> Globoside + H2O (R04184, EC 3.2.1.52). Catalysed by hexosaminidase: 4324914, 4332084, 4337620, 4338802, 4343697.
  alpha-D-Galactosyl-(1->4)-beta-D-galactosyl-(1->4)-beta-D-glucosyl-(1<->1)-ceramide => Lactosylceramide. alpha-D-Galactosyl-(1->4)-beta-D-galactosyl-(1->4)-beta-D-glucosyl-(1<->1)-ceramide + H2O <=> D-Galactose + Lactosylceramide (R03618, EC 3.2.1.22). Catalysed by alpha-galactosidase: 4344290, 4348984, 4348988, 9269328.
  D-Galactosyl-N-acetyl-D-galactosaminyl-(N-acetylneuraminyl)-D-galactosyl-D-glucosylceramide => N-Acetyl-D-galactosaminyl-(N-acetylneuraminyl)-D-galactosyl-D-glucosylceramide. D-Galactosyl-N-acetyl-D-galactosaminyl-(N-acetylneuraminyl)-D-galactosyl-D-glucosylceramide + H2O <=> N-Acetyl-D-galactosaminyl-(N-acetylneuraminyl)-D-galactosyl-D-glucosylceramide + D-Galactose (R04633, EC 3.2.1.23). Catalysed by beta-galactosidase: OsJ_19375.
  N-Acetyl-D-galactosaminyl-(N-acetylneuraminyl)-D-galactosyl-D-glucosylceramide => GM3. N-Acetyl-D-galactosaminyl-(N-acetylneuraminyl)-D-galactosyl-D-glucosylceramide + H2O <=> GM3 + N-Acetyl-D-galactosamine (R04586, EC 3.2.1.52). Catalysed by hexosaminidase: 4324914, 4332084, 4337620, 4338802, 4343697.
  GA1 => GA2. GA1 + H2O <=> GA2 + D-Galactose (R05112, EC 3.2.1.23). Catalysed by beta-galactosidase: OsJ_19375.
  GA2 => Lactosylceramide. GA2 + H2O <=> Lactosylceramide + N-Acetyl-D-galactosamine (R03492, EC 3.2.1.52). Catalysed by hexosaminidase: 4324914, 4332084, 4337620, 4338802, 4343697.
  D-Glucosylsphingosine => Sphingosine. D-Glucosylsphingosine + H2O <=> D-Glucose + Sphingosine (R13178, EC 3.2.1.45). Catalysed by non-lysosomal glucosylceramidase: 4344485, 4348876, 4350171, 9268048.

Other genes on the map
  136351272: uncharacterized protein isoform X1 [K12382]
  4327145: uncharacterized protein [K12382]
  4349589: uncharacterized protein [K12382]
  9267024: uncharacterized protein [K12382]

Compounds on the reference map, across all species
L-Serine; Palmitoyl-CoA; N-Acylsphingosine; Sphingosine; Ethanolamine phosphate; Sphingomyelin; Sphinganine; Sphinganine 1-phosphate; Glucosylceramide; Lactosylceramide; Psychosine; Galactosylceramide; 3-Dehydrosphinganine; Ceramide 1-phosphate; D-Glucosylsphingosine; Globoside; Lactosylceramide sulfate; Sphingosyl-phosphocholine; GM3; alpha-D-Galactosyl-(1->4)-beta-D-galactosyl-(1->4)-beta-D-glucosyl-(1<->1)-ceramide; N-Acetyl-D-galactosaminyl-(N-acetylneuraminyl)-D-galactosyl-D-glucosylceramide; D-Galactosyl-N-acetyl-D-galactosaminyl-(N-acetylneuraminyl)-D-galactosyl-D-glucosylceramide; Ceramide 2-aminoethylphosphonate; Ceramide phosphoethanolamine; Sphingosine 1-phosphate; Sulfatide; Digalactosylceramide; Digalactosylceramide sulfate; GM4; GA2; GA1; Dihydroceramide; Phytosphingosine; Phytoceramide; Gangliotriaosylceramide-II3 sulfate

This pathway is Sphingolipid metabolism - Oryza sativa japonica (Japanese rice).
KEGG pathway osa00600
Class: Metabolism > Lipid metabolism

Modules complete in this genome
  Sphingosine biosynthesis (M00099)
  Sphingosine degradation (M00100)
  Ceramide biosynthesis (M00094)

Related pathways
  Glycine, serine and threonine metabolism; Glycosphingolipid biosynthesis - lacto and neolacto series; Glycosphingolipid biosynthesis - globo and isoglobo series; Glycosphingolipid biosynthesis - ganglio series

References
  Merrill AH Jr. De novo sphingolipid biosynthesis: a necessary, but dangerous, pathway. J Biol Chem 277:25843-6 (2002) doi:10.1074/jbc.R200009200
  Tani M et al. Purification and characterization of a neutral ceramidase from mouse liver. A single protein catalyzes the reversible reaction in which ceramide is both hydrolyzed and synthesized. J Biol Chem 275:3462-8 (2000) doi:10.1074/jbc.275.5.3462
  Hannun YA et al. Enzymes of sphingolipid metabolism: from modular to integrative signaling. Biochemistry 40:4893-903 (2001) doi:10.1021/bi002836k
  Merrill AH Jr and Wang E. Enzymes of ceramide biosynthesis. Methods Enzymol 209:427-37 (1992) PMID:1495423
  Hirschberg K et al. The long-chain sphingoid base of sphingolipids is acylated at the cytosolic surface of the endoplasmic reticulum in rat liver. Biochem J 290 ( Pt 3):751-7 (1993) PMID:8457204
  Dickson RC and Lester RL. Metabolism and selected functions of sphingolipids in the yeast Saccharomyces cerevisiae. Biochim Biophys Acta 1438:305-21 (1999) doi:10.1016/S1388-1981(99)00068-2
